Dimethylallyl diphosphate biosynthesis in Sphingobacterium yanglingense

Class: Isoprenoid biosynthesis. Proteins placed by automatic annotation (unreviewed entries).

Sub-pathway: dimethylallyl diphosphate from (2E)-4-hydroxy-3-methylbutenyl diphosphate
Step 1 of 1: 4-hydroxy-3-methylbut-2-enyl diphosphate reductase (EC 1.17.7.4). Genes: ispH (CLV99_4603, A0A4R6W904)
  dimethylallyl diphosphate + 2 oxidized [2Fe-2S]-[ferredoxin] + H2O = (2E)-4-hydroxy-3-methylbut-2-enyl diphosphate + 2 reduced [2Fe-2S]-[ferredoxin] + 2 H(+) [RHEA:24825]
  isopentenyl diphosphate + 2 oxidized [2Fe-2S]-[ferredoxin] + H2O = (2E)-4-hydroxy-3-methylbut-2-enyl diphosphate + 2 reduced [2Fe-2S]-[ferredoxin] + 2 H(+) [RHEA:24488]

Not placed at a step:
Other members. Genes: CLV99_1928 (A0A4R6WP08)
